Zpz_sc01317.1.g00150.1.am.mk targets (part 7 of 8)
Zoysia pacifica, PlantRegMap

Method: promoter motif matches that lie in conserved elements or pass the FunTFBS conservation filter

Targets with a motif in a conserved element, continued:
Zpz_sc01301.1.g00090.1.sm.mkhc, Zpz_sc01156.1.g00140.1.am.mkhc, Zpz_sc00032.1.g00690.1.am.mk, Zpz_sc00865.1.g00160.1.am.mk, Zpz_sc02438.1.g00070.1.am.mkhc, Zpz_sc04093.1.g00010.1.am.mkhc, Zpz_sc00850.1.g00010.1.sm.mkhc, Zpz_sc00004.1.g01480.1.sm.mkhc, Zpz_sc03060.1.g00070.1.sm.mkhc, Zpz_sc00524.1.g00160.1.sm.mk, Zpz_sc00890.1.g00140.1.sm.mkhc, Zpz_sc00308.1.g00070.1.am.mk, Zpz_sc00032.1.g00090.1.sm.mk, Zpz_sc00014.1.g00170.1.sm.mk, Zpz_sc03380.1.g00040.1.am.mk, Zpz_sc01697.1.g00100.1.sm.mkhc, Zpz_sc01322.1.g00190.1.am.mkhc, Zpz_sc02722.1.g00030.1.am.mkhc, Zpz_sc02446.1.g00110.1.am.mk, Zpz_sc00897.1.g00210.1.sm.mkhc, Zpz_sc01008.1.g00290.1.am.mk, Zpz_sc05096.1.g00030.1.sm.mk, Zpz_sc00260.1.g00020.1.sm.mkhc, Zpz_sc00697.1.g00230.1.sm.mk, Zpz_sc01770.1.g00020.1.sm.mk,
Zpz_sc01241.1.g00070.1.am.mk, Zpz_sc03491.1.g00070.1.sm.mkhc, Zpz_sc01944.1.g00050.1.sm.mkhc, Zpz_sc00761.1.g00190.1.am.mk, Zpz_sc00935.1.g00050.1.sm.mkhc, Zpz_sc01269.1.g00140.1.sm.mkhc, Zpz_sc00031.1.g00260.1.am.mk, Zpz_sc01058.1.g00040.1.sm.mk, Zpz_sc00047.1.g00350.1.sm.mkhc, Zpz_sc00015.1.g00480.1.sm.mk, Zpz_sc03378.1.g00060.1.sm.mk, Zpz_sc01720.1.g00050.1.sm.mk, Zpz_sc01055.1.g00090.1.sm.mkhc, Zpz_sc02354.1.g00010.1.am.mk, Zpz_sc02372.1.g00080.1.sm.mk, Zpz_sc01074.1.g00090.1.am.mk, Zpz_sc00121.1.g00410.1.sm.mkhc, Zpz_sc00091.1.g00460.1.sm.mkhc, Zpz_sc00361.1.g00050.1.am.mk, Zpz_sc03038.1.g00030.1.am.mk, Zpz_sc00794.1.g00070.1.am.mkhc, Zpz_sc03929.1.g00030.1.sm.mk, Zpz_sc02955.1.g00100.1.am.mk, Zpz_sc01283.1.g00040.1.sm.mk, Zpz_sc01431.1.g00150.1.am.mk,
Zpz_sc04474.1.g00020.1.sm.mkhc, Zpz_sc01112.1.g00090.1.sm.mkhc, Zpz_sc02679.1.g00100.1.sm.mk, Zpz_sc01318.1.g00080.1.sm.mk, Zpz_sc00159.1.g00090.1.sm.mkhc, Zpz_sc00081.1.g00020.1.sm.mkhc, Zpz_sc01862.1.g00030.1.sm.mk, Zpz_sc00032.1.g00330.1.am.mk, Zpz_sc00209.1.g00250.1.sm.mkhc, Zpz_sc02958.1.g00090.1.am.mk, Zpz_sc00438.1.g00080.1.am.mk, Zpz_sc02862.1.g00020.1.sm.mk, Zpz_sc00554.1.g00140.1.am.mk, Zpz_sc02495.1.g00070.1.sm.mk, Zpz_sc01134.1.g00030.1.sm.mk, Zpz_sc02636.1.g00080.1.sm.mkhc, Zpz_sc00361.1.g00370.1.sm.mkhc, Zpz_sc00140.1.g00300.1.sm.mkhc, Zpz_sc00168.1.g00480.1.am.mk, Zpz_sc01271.1.g00070.1.sm.mkhc, Zpz_sc01871.1.g00110.1.sm.mkhc, Zpz_sc01158.1.g00220.1.am.mk, Zpz_sc02460.1.g00010.1.am.mk, Zpz_sc03625.1.g00020.1.am.mk, Zpz_sc00058.1.g00520.1.am.mk,
Zpz_sc01871.1.g00120.1.sm.mkhc, Zpz_sc04108.1.g00020.1.sm.mk, Zpz_sc00258.1.g00450.1.sm.mkhc, Zpz_sc00859.1.g00070.1.sm.mk, Zpz_sc00857.1.g00190.1.sm.mkhc, Zpz_sc00687.1.g00230.1.am.mkhc, Zpz_sc00115.1.g00620.1.sm.mkhc, Zpz_sc00006.1.g00370.1.sm.mk, Zpz_sc01547.1.g00120.1.sm.mkhc, Zpz_sc00160.1.g00390.1.sm.mkhc, Zpz_sc00764.1.g00090.1.sm.mkhc, Zpz_sc02336.1.g00100.1.sm.mk, Zpz_sc00688.1.g00160.1.sm.mkhc, Zpz_sc00851.1.g00170.1.sm.mk, Zpz_sc00172.1.g00030.1.sm.mkhc, Zpz_sc00532.1.g00400.1.sm.mk, Zpz_sc00480.1.g00260.1.sm.mkhc, Zpz_sc00130.1.g00250.1.sm.mkhc, Zpz_sc03211.1.g00070.1.sm.mk, Zpz_sc01103.1.g00090.1.am.mkhc, Zpz_sc00134.1.g00740.1.am.mk, Zpz_sc00393.1.g00090.1.am.mkhc, Zpz_sc00940.1.g00050.1.sm.mkhc, Zpz_sc03794.1.g00010.1.sm.mkhc, Zpz_sc03914.1.g00030.1.am.mkhc,
Zpz_sc02912.1.g00050.1.am.mk, Zpz_sc01478.1.g00220.1.am.mk, Zpz_sc02155.1.g00080.1.sm.mkhc, Zpz_sc00411.1.g00300.1.sm.mkhc, Zpz_sc00077.1.g00120.1.sm.mkhc, Zpz_sc00242.1.g00020.1.sm.mk, Zpz_sc04474.1.g00010.1.am.mk, Zpz_sc02438.1.g00080.1.am.mk, Zpz_sc02364.1.g00080.1.am.mk, Zpz_sc00835.1.g00270.1.am.mk, Zpz_sc03332.1.g00010.1.am.mk, Zpz_sc00567.1.g00190.1.sm.mk, Zpz_sc00598.1.g00150.1.sm.mk, Zpz_sc00410.1.g00300.1.am.mk, Zpz_sc03480.1.g00010.1.am.mk, Zpz_sc02856.1.g00010.1.am.mk, Zpz_sc02535.1.g00060.1.sm.mk, Zpz_sc00020.1.g00630.1.am.mk, Zpz_sc01772.1.g00030.1.sm.mk, Zpz_sc04113.1.g00010.1.sm.mk, Zpz_sc01818.1.g00010.1.am.mk, Zpz_sc01028.1.g00060.1.am.mkhc, Zpz_sc02073.1.g00050.1.am.mk, Zpz_sc00313.1.g00110.1.am.mk, Zpz_sc01225.1.g00140.1.sm.mkhc,
Zpz_sc00526.1.g00240.1.am.mk, Zpz_sc03649.1.g00030.1.am.mk, Zpz_sc00298.1.g00300.1.sm.mkhc, Zpz_sc01336.1.g00130.1.sm.mkhc, Zpz_sc00277.1.g00100.1.sm.mkhc, Zpz_sc00355.1.g00120.1.sm.mkhc, Zpz_sc00079.1.g00610.1.sm.mk, Zpz_sc00980.1.g00100.1.am.mkhc, Zpz_sc02189.1.g00090.1.am.mk, Zpz_sc01373.1.g00090.1.sm.mkhc, Zpz_sc04192.1.g00030.1.am.mk, Zpz_sc00589.1.g00030.1.am.mk, Zpz_sc00947.1.g00120.1.am.mkhc, Zpz_sc00141.1.g00450.1.am.mk, Zpz_sc00013.1.g00090.1.am.mkhc, Zpz_sc00811.1.g00150.1.sm.mk, Zpz_sc00168.1.g00700.1.sm.mkhc, Zpz_sc01373.1.g00160.1.sm.mkhc, Zpz_sc01825.1.g00090.1.sm.mkhc, Zpz_sc03564.1.g00040.1.sm.mkhc, Zpz_sc00592.1.g00100.1.sm.mkhc, Zpz_sc00495.1.g00040.1.am.mk, Zpz_sc00399.1.g00130.1.am.mk, Zpz_sc01121.1.g00020.1.am.mk, Zpz_sc01124.1.g00020.1.sm.mkhc,
Zpz_sc03722.1.g00030.1.am.mk, Zpz_sc01945.1.g00040.1.sm.mkhc, Zpz_sc01469.1.g00050.1.sm.mkhc, Zpz_sc02198.1.g00070.1.am.mk, Zpz_sc00041.1.g00250.1.sm.mk, Zpz_sc00709.1.g00010.1.sm.mkhc, Zpz_sc00760.1.g00170.1.sm.mk, Zpz_sc00780.1.g00100.1.sm.mkhc, Zpz_sc02515.1.g00050.1.sm.mkhc, Zpz_sc00697.1.g00290.1.sm.mkhc, Zpz_sc03600.1.g00010.1.am.mk, Zpz_sc02953.1.g00010.1.am.mk, Zpz_sc02342.1.g00020.1.sm.mkhc, Zpz_sc00524.1.g00050.1.sm.mkhc, Zpz_sc00108.1.g00620.1.am.mk, Zpz_sc00046.1.g00270.1.sm.mkhc, Zpz_sc00084.1.g00070.1.sm.mk, Zpz_sc00046.1.g00220.1.sm.mk, Zpz_sc00227.1.g00470.1.am.mk, Zpz_sc00160.1.g00230.1.am.mkhc, Zpz_sc02248.1.g00020.1.sm.mkhc, Zpz_sc02837.1.g00040.1.sm.mkhc, Zpz_sc00142.1.g00490.1.am.mkhc, Zpz_sc04679.1.g00010.1.sm.mk, Zpz_sc00315.1.g00390.1.sm.mkhc,
Zpz_sc02357.1.g00030.1.sm.mk, Zpz_sc00339.1.g00260.1.sm.mk, Zpz_sc01454.1.g00040.1.sm.mkhc, Zpz_sc04619.1.g00010.1.am.mk, Zpz_sc00534.1.g00120.1.sm.mkhc, Zpz_sc00495.1.g00400.1.sm.mkhc, Zpz_sc00895.1.g00080.1.sm.mkhc, Zpz_sc00336.1.g00280.1.sm.mkhc, Zpz_sc02243.1.g00180.1.am.mk, Zpz_sc00916.1.g00220.1.sm.mk, Zpz_sc00933.1.g00230.1.am.mk, Zpz_sc02465.1.g00110.1.sm.mk, Zpz_sc02054.1.g00060.1.am.mk, Zpz_sc03520.1.g00030.1.am.mk, Zpz_sc01531.1.g00030.1.am.mk, Zpz_sc00004.1.g00330.1.sm.mkhc, Zpz_sc01793.1.g00180.1.am.mk, Zpz_sc02125.1.g00020.1.am.mk, Zpz_sc00003.1.g00590.1.sm.mk, Zpz_sc03520.1.g00060.1.am.mk, Zpz_sc00435.1.g00390.1.sm.mkhc, Zpz_sc00371.1.g00390.1.sm.mk, Zpz_sc03242.1.g00030.1.am.mk, Zpz_sc00719.1.g00250.1.am.mk, Zpz_sc00954.1.g00020.1.am.mk,
Zpz_sc00027.1.g01110.1.sm.mkhc, Zpz_sc00150.1.g00230.1.am.mk, Zpz_sc01365.1.g00040.1.sm.mkhc, Zpz_sc01443.1.g00120.1.sm.mk, Zpz_sc02400.1.g00140.1.am.mk, Zpz_sc00236.1.g00290.1.am.mk, Zpz_sc02171.1.g00090.1.sm.mk, Zpz_sc00907.1.g00270.1.sm.mk, Zpz_sc04223.1.g00050.1.sm.mk, Zpz_sc00627.1.g00030.1.am.mk, Zpz_sc04189.1.g00030.1.am.mkhc, Zpz_sc01998.1.g00030.1.sm.mk, Zpz_sc01187.1.g00100.1.sm.mk, Zpz_sc04512.1.g00010.1.sm.mkhc, Zpz_sc01986.1.g00010.1.am.mk, Zpz_sc02047.1.g00030.1.sm.mkhc, Zpz_sc02153.1.g00150.1.am.mk, Zpz_sc00206.1.g00480.1.sm.mkhc, Zpz_sc00529.1.g00100.1.sm.mkhc, Zpz_sc00855.1.g00150.1.sm.mk, Zpz_sc02772.1.g00030.1.sm.mkhc, Zpz_sc02361.1.g00030.1.sm.mk, Zpz_sc03448.1.g00090.1.sm.mk, Zpz_sc00595.1.g00320.1.am.mk, Zpz_sc00855.1.g00100.1.sm.mk,
Zpz_sc01029.1.g00040.1.sm.mk, Zpz_sc00391.1.g00120.1.sm.mkhc, Zpz_sc03306.1.g00060.1.sm.mkhc, Zpz_sc03147.1.g00050.1.sm.mkhc, Zpz_sc01742.1.g00170.1.sm.mk, Zpz_sc00003.1.g00090.1.am.mk, Zpz_sc00007.1.g00440.1.am.mk, Zpz_sc00533.1.g00290.1.am.mk, Zpz_sc00782.1.g00190.1.am.mk, Zpz_sc02592.1.g00020.1.am.mkhc, Zpz_sc01066.1.g00280.1.am.mk, Zpz_sc00188.1.g00280.1.sm.mk, Zpz_sc00357.1.g00230.1.sm.mk, Zpz_sc00972.1.g00030.1.am.mk, Zpz_sc00001.1.g00880.1.sm.mk, Zpz_sc03872.1.g00030.1.sm.mk, Zpz_sc00003.1.g01840.1.sm.mkhc, Zpz_sc02860.1.g00060.1.sm.mkhc, Zpz_sc00052.1.g00020.1.sm.mk, Zpz_sc00905.1.g00140.1.sm.mkhc, Zpz_sc01058.1.g00180.1.am.mk, Zpz_sc00132.1.g00530.1.sm.mk, Zpz_sc03582.1.g00100.1.am.mk, Zpz_sc04897.1.g00040.1.am.mk, Zpz_sc00947.1.g00100.1.am.mkhc,
Zpz_sc01092.1.g00170.1.am.mk, Zpz_sc00338.1.g00400.1.sm.mk, Zpz_sc00246.1.g00200.1.am.mk, Zpz_sc00370.1.g00240.1.am.mk, Zpz_sc00046.1.g00370.1.am.mkhc, Zpz_sc01011.1.g00050.1.am.mk, Zpz_sc00686.1.g00220.1.sm.mkhc, Zpz_sc00200.1.g00090.1.sm.mk, Zpz_sc01057.1.g00050.1.sm.mkhc, Zpz_sc03047.1.g00080.1.sm.mk, Zpz_sc01431.1.g00020.1.am.mk, Zpz_sc00027.1.g00560.1.sm.mk, Zpz_sc00836.1.g00140.1.sm.mkhc, Zpz_sc00036.1.g00080.1.am.mk, Zpz_sc01725.1.g00030.1.am.mk, Zpz_sc03496.1.g00060.1.sm.mkhc, Zpz_sc02967.1.g00020.1.sm.mkhc, Zpz_sc00659.1.g00320.1.es.mkhc, Zpz_sc00172.1.g00130.1.sm.mkhc, Zpz_sc01124.1.g00040.1.sm.mk, Zpz_sc00057.1.g00160.1.am.mk, Zpz_sc00808.1.g00080.1.am.mk, Zpz_sc00787.1.g00020.1.sm.mk, Zpz_sc00117.1.g00560.1.sm.mkhc, Zpz_sc00053.1.g00140.1.am.mk,
Zpz_sc01536.1.g00050.1.am.mk, Zpz_sc00029.1.g00860.1.sm.mkhc, Zpz_sc01305.1.g00200.1.am.mk, Zpz_sc00001.1.g00530.1.sm.mkhc, Zpz_sc00521.1.g00270.1.sm.mkhc, Zpz_sc00377.1.g00150.1.sm.mk, Zpz_sc00707.1.g00060.1.sm.mkhc, Zpz_sc00751.1.g00150.1.sm.mk, Zpz_sc02073.1.g00060.1.sm.mkhc, Zpz_sc00374.1.g00060.1.sm.mkhc, Zpz_sc00665.1.g00230.1.am.mk, Zpz_sc01431.1.g00180.1.am.mk, Zpz_sc01674.1.g00020.1.am.mk, Zpz_sc00883.1.g00230.1.sm.mkhc, Zpz_sc00406.1.g00070.1.am.mk, Zpz_sc03084.1.g00010.1.sm.mk, Zpz_sc00008.1.g01430.1.sm.mkhc, Zpz_sc00112.1.g00080.1.am.mk, Zpz_sc04650.1.g00030.1.am.mk, Zpz_sc01282.1.g00260.1.am.mk, Zpz_sc01064.1.g00050.1.sm.mkhc, Zpz_sc00483.1.g00160.1.sm.mk, Zpz_sc01260.1.g00080.1.sm.mk, Zpz_sc00181.1.g00270.1.sm.mkhc, Zpz_sc00370.1.g00250.1.am.mk,
Zpz_sc02765.1.g00030.1.sm.mkhc, Zpz_sc03287.1.g00040.1.sm.mk, Zpz_sc01556.1.g00190.1.am.mk, Zpz_sc00650.1.g00230.1.sm.mkhc, Zpz_sc00365.1.g00170.1.sm.mkhc, Zpz_sc00554.1.g00260.1.am.mk, Zpz_sc00243.1.g00040.1.sm.mk, Zpz_sc00466.1.g00180.1.sm.mkhc, Zpz_sc02920.1.g00040.1.am.mk, Zpz_sc00607.1.g00350.1.sm.mk, Zpz_sc03010.1.g00040.1.sm.mkhc, Zpz_sc00887.1.g00110.1.sm.mk, Zpz_sc01042.1.g00020.1.sm.mkhc, Zpz_sc00725.1.g00120.1.sm.mkhc, Zpz_sc00751.1.g00160.1.am.mk, Zpz_sc00558.1.g00070.1.am.mk, Zpz_sc02009.1.g00160.1.am.mkhc, Zpz_sc03260.1.g00030.1.am.mkhc, Zpz_sc00445.1.g00160.1.am.mk, Zpz_sc03259.1.g00070.1.sm.mkhc, Zpz_sc00579.1.g00300.1.am.mk, Zpz_sc01402.1.g00010.1.am.mk, Zpz_sc00054.1.g00110.1.sm.mkhc, Zpz_sc00636.1.g00070.1.sm.mk, Zpz_sc00020.1.g01030.1.am.mk,
Zpz_sc02968.1.g00040.1.am.mk, Zpz_sc00069.1.g00360.1.sm.mkhc, Zpz_sc01118.1.g00060.1.sm.mkhc, Zpz_sc00530.1.g00270.1.am.mkhc, Zpz_sc00947.1.g00060.1.sm.mkhc, Zpz_sc00017.1.g00750.1.sm.mkhc, Zpz_sc01966.1.g00110.1.am.mk, Zpz_sc00058.1.g00450.1.sm.mk, Zpz_sc00001.1.g01770.1.sm.mkhc, Zpz_sc01045.1.g00360.1.am.mk, Zpz_sc00654.1.g00060.1.sm.mkhc, Zpz_sc00137.1.g00410.1.am.mk, Zpz_sc01294.1.g00020.1.sm.mk, Zpz_sc00169.1.g00350.1.am.mk, Zpz_sc01762.1.g00020.1.am.mk, Zpz_sc01287.1.g00170.1.am.mk, Zpz_sc00281.1.g00340.1.sm.mk, Zpz_sc00990.1.g00110.1.sm.mk, Zpz_sc00011.1.g00540.1.am.mk, Zpz_sc02185.1.g00030.1.sm.mkhc, Zpz_sc00243.1.g00180.1.sm.mk, Zpz_sc00713.1.g00270.1.am.mk, Zpz_sc00013.1.g00050.1.sm.mkhc, Zpz_sc00024.1.g00070.1.am.mk, Zpz_sc00171.1.g00040.1.am.mkhc,
Zpz_sc01761.1.g00020.1.sm.mk, Zpz_sc00148.1.g00120.1.sm.mkhc, Zpz_sc00627.1.g00110.1.sm.mkhc, Zpz_sc00027.1.g00420.1.am.mk, Zpz_sc03775.1.g00030.1.am.mk, Zpz_sc00072.1.g00250.1.sm.mkhc, Zpz_sc00143.1.g00540.1.sm.mkhc, Zpz_sc04601.1.g00010.1.sm.mkhc, Zpz_sc00394.1.g00230.1.sm.mk, Zpz_sc00293.1.g00080.1.am.mk, Zpz_sc02534.1.g00060.1.sm.mk, Zpz_sc00057.1.g00340.1.am.mkhc, Zpz_sc04567.1.g00060.1.am.mk, Zpz_sc00104.1.g00530.1.sm.mkhc, Zpz_sc03263.1.g00070.1.sm.mkhc, Zpz_sc00031.1.g00050.1.sm.mk, Zpz_sc01277.1.g00060.1.sm.mkhc, Zpz_sc00794.1.g00230.1.am.mk, Zpz_sc00470.1.g00260.1.am.mkhc, Zpz_sc00036.1.g00660.1.sm.mk, Zpz_sc01196.1.g00180.1.am.mk, Zpz_sc00206.1.g00030.1.sm.mkhc, Zpz_sc02646.1.g00020.1.am.mk, Zpz_sc03059.1.g00060.1.am.mk, Zpz_sc01280.1.g00050.1.am.mkhc,
Zpz_sc00393.1.g00100.1.sm.mk, Zpz_sc00157.1.g00560.1.sm.mkhc, Zpz_sc00358.1.g00220.1.sm.mkhc, Zpz_sc00282.1.g00140.1.sm.mk, Zpz_sc00027.1.g00870.1.am.mk, Zpz_sc04960.1.g00010.1.sm.mk, Zpz_sc00004.1.g00690.1.sm.mk, Zpz_sc02946.1.g00020.1.am.mk, Zpz_sc00851.1.g00200.1.am.mk, Zpz_sc00435.1.g00250.1.sm.mk, Zpz_sc00165.1.g00130.1.sm.mk, Zpz_sc02153.1.g00140.1.sm.mkhc, Zpz_sc03061.1.g00010.1.sm.mkhc, Zpz_sc03024.1.g00100.1.sm.mk, Zpz_sc00239.1.g00420.1.am.mk, Zpz_sc00121.1.g00400.1.sm.mkhc, Zpz_sc00165.1.g00530.1.sm.mk, Zpz_sc00209.1.g00220.1.am.mkhc, Zpz_sc00725.1.g00270.1.am.mkhc, Zpz_sc00017.1.g00150.1.sm.mkhc, Zpz_sc00412.1.g00320.1.sm.mk, Zpz_sc00060.1.g00810.1.sm.mkhc, Zpz_sc00389.1.g00380.1.am.mkhc, Zpz_sc01916.1.g00080.1.am.mk, Zpz_sc00318.1.g00080.1.sm.mkhc,
Zpz_sc00033.1.g00630.1.sm.mkhc, Zpz_sc01313.1.g00050.1.sm.mkhc, Zpz_sc03030.1.g00020.1.am.mk, Zpz_sc00867.1.g00020.1.sm.mk, Zpz_sc00155.1.g00360.1.am.mkhc, Zpz_sc00444.1.g00180.1.am.mk, Zpz_sc04772.1.g00030.1.am.mk, Zpz_sc00017.1.g01530.1.sm.mkhc, Zpz_sc01048.1.g00200.1.sm.mk, Zpz_sc01527.1.g00070.1.sm.mkhc, Zpz_sc05006.1.g00020.1.am.mk, Zpz_sc02814.1.g00070.1.sm.mk, Zpz_sc03391.1.g00020.1.sm.mk, Zpz_sc00016.1.g01140.1.sm.mk, Zpz_sc00004.1.g00240.1.sm.mkhc, Zpz_sc01310.1.g00100.1.am.mkhc, Zpz_sc00448.1.g00070.1.am.mk, Zpz_sc01680.1.g00070.1.am.mk, Zpz_sc01272.1.g00100.1.sm.mkhc, Zpz_sc00029.1.g00810.1.sm.mkhc, Zpz_sc00226.1.g00220.1.am.mk, Zpz_sc00241.1.g00150.1.am.mk, Zpz_sc00235.1.g00510.1.sm.mkhc, Zpz_sc03196.1.g00050.1.sm.mkhc, Zpz_sc00382.1.g00390.1.am.mk,
Zpz_sc02688.1.g00060.1.am.mk, Zpz_sc00549.1.g00110.1.am.mk, Zpz_sc02347.1.g00020.1.am.mkhc, Zpz_sc00150.1.g00460.1.am.mk, Zpz_sc04504.1.g00010.1.am.mk, Zpz_sc01410.1.g00090.1.sm.mkhc, Zpz_sc00031.1.g00710.1.am.mk, Zpz_sc03075.1.g00040.1.sm.mk, Zpz_sc01779.1.g00140.1.sm.mkhc, Zpz_sc01200.1.g00080.1.es.mkhc, Zpz_sc03523.1.g00090.1.sm.mk, Zpz_sc02358.1.g00040.1.am.mk, Zpz_sc01534.1.g00080.1.sm.mkhc, Zpz_sc01045.1.g00310.1.sm.mkhc, Zpz_sc03231.1.g00030.1.sm.mk, Zpz_sc02678.1.g00090.1.sm.mk, Zpz_sc00785.1.g00230.1.am.mk, Zpz_sc03365.1.g00010.1.sm.mk, Zpz_sc00165.1.g00140.1.am.mk, Zpz_sc00524.1.g00090.1.sm.mkhc, Zpz_sc00858.1.g00010.1.sm.mk, Zpz_sc01517.1.g00030.1.sm.mkhc, Zpz_sc02235.1.g00040.1.am.mk, Zpz_sc00375.1.g00150.1.sm.mkhc, Zpz_sc00181.1.g00260.1.sm.mk,
Zpz_sc03839.1.g00030.1.am.mk, Zpz_sc00756.1.g00110.1.am.mk, Zpz_sc01859.1.g00050.1.sm.mkhc, Zpz_sc01789.1.g00120.1.sm.mk, Zpz_sc00857.1.g00220.1.sm.mkhc, Zpz_sc00115.1.g00180.1.am.mk, Zpz_sc00535.1.g00030.1.sm.mkhc, Zpz_sc00712.1.g00050.1.am.mk, Zpz_sc00814.1.g00030.1.am.mk, Zpz_sc03497.1.g00020.1.am.mk, Zpz_sc00873.1.g00100.1.sm.mk, Zpz_sc00168.1.g00390.1.sm.mkhc, Zpz_sc01894.1.g00030.1.sm.mk, Zpz_sc00096.1.g00610.1.sm.mkhc, Zpz_sc00069.1.g00040.1.am.mkhc, Zpz_sc00584.1.g00130.1.sm.mkhc, Zpz_sc00234.1.g00570.1.sm.mkhc, Zpz_sc01280.1.g00130.1.sm.mk, Zpz_sc02197.1.g00080.1.sm.mk, Zpz_sc01547.1.g00190.1.am.mk, Zpz_sc01026.1.g00090.1.sm.mkhc, Zpz_sc00466.1.g00260.1.sm.mkhc, Zpz_sc00480.1.g00250.1.sm.mk, Zpz_sc00467.1.g00100.1.sm.mkhc, Zpz_sc00301.1.g00330.1.sm.mkhc,
Zpz_sc00780.1.g00350.1.am.mk, Zpz_sc00168.1.g00580.1.am.mk, Zpz_sc00294.1.g00070.1.am.mk, Zpz_sc02118.1.g00100.1.sm.mkhc, Zpz_sc00868.1.g00120.1.am.mkhc, Zpz_sc00633.1.g00250.1.sm.mk, Zpz_sc01259.1.g00090.1.am.mk, Zpz_sc01278.1.g00170.1.sm.mk, Zpz_sc01289.1.g00180.1.sm.mk, Zpz_sc02606.1.g00040.1.am.mk, Zpz_sc03437.1.g00010.1.sm.mkhc, Zpz_sc00906.1.g00020.1.sm.mk, Zpz_sc01989.1.g00030.1.es.mkhc, Zpz_sc02182.1.g00050.1.sm.mkhc, Zpz_sc00399.1.g00110.1.am.mk, Zpz_sc00079.1.g00450.1.sm.mk, Zpz_sc01559.1.g00240.1.am.mk, Zpz_sc02410.1.g00080.1.sm.mkhc, Zpz_sc00093.1.g00050.1.sm.mk, Zpz_sc00177.1.g00150.1.sm.mkhc, Zpz_sc00928.1.g00040.1.sm.mkhc, Zpz_sc00050.1.g00060.1.sm.mkhc, Zpz_sc00999.1.g00090.1.sm.mkhc, Zpz_sc00779.1.g00100.1.sm.mkhc, Zpz_sc00849.1.g00130.1.sm.mk,
Zpz_sc00631.1.g00130.1.am.mk, Zpz_sc00576.1.g00050.1.sm.mkhc, Zpz_sc02676.1.g00070.1.sm.mk, Zpz_sc01596.1.g00110.1.am.mk, Zpz_sc00157.1.g00630.1.am.mkhc, Zpz_sc02495.1.g00030.1.sm.mkhc, Zpz_sc00017.1.g00080.1.am.mk, Zpz_sc01357.1.g00230.1.sm.mkhc, Zpz_sc01957.1.g00090.1.am.mk, Zpz_sc00438.1.g00250.1.sm.mk, Zpz_sc02159.1.g00090.1.sm.mkhc, Zpz_sc00541.1.g00100.1.sm.mkhc, Zpz_sc00375.1.g00030.1.am.mk, Zpz_sc00300.1.g00030.1.sm.mkhc, Zpz_sc00532.1.g00170.1.am.mk, Zpz_sc02111.1.g00100.1.am.mk, Zpz_sc01516.1.g00090.1.sm.mkhc, Zpz_sc03273.1.g00050.1.sm.mkhc, Zpz_sc00434.1.g00080.1.sm.mkhc, Zpz_sc02185.1.g00050.1.sm.mkhc, Zpz_sc00180.1.g00060.1.sm.mkhc, Zpz_sc03638.1.g00030.1.sm.mkhc, Zpz_sc00316.1.g00170.1.sm.mkhc, Zpz_sc02090.1.g00030.1.sm.mkhc, Zpz_sc01025.1.g00010.1.am.mk,
Zpz_sc02409.1.g00020.1.sm.mk, Zpz_sc00003.1.g02120.1.am.mk, Zpz_sc04718.1.g00010.1.am.mk, Zpz_sc00130.1.g00450.1.sm.mkhc, Zpz_sc04550.1.g00010.1.sm.mkhc, Zpz_sc01080.1.g00080.1.sm.mkhc, Zpz_sc00003.1.g02170.1.am.mk, Zpz_sc00097.1.g00560.1.sm.mkhc, Zpz_sc00465.1.g00200.1.sm.mk, Zpz_sc00103.1.g00380.1.am.mk, Zpz_sc00426.1.g00200.1.sm.mkhc, Zpz_sc00018.1.g00660.1.sm.mk, Zpz_sc00253.1.g00270.1.sm.mkhc, Zpz_sc05000.1.g00010.1.am.mk, Zpz_sc00652.1.g00300.1.am.mk, Zpz_sc01592.1.g00050.1.am.mkhc, Zpz_sc01597.1.g00030.1.sm.mk, Zpz_sc05026.1.g00010.1.am.mk, Zpz_sc01240.1.g00180.1.am.mkhc, Zpz_sc00951.1.g00040.1.sm.mk, Zpz_sc00351.1.g00150.1.sm.mk, Zpz_sc04043.1.g00060.1.am.mk, Zpz_sc00358.1.g00230.1.sm.mkhc, Zpz_sc04949.1.g00010.1.am.mk, Zpz_sc01385.1.g00080.1.am.mk,
Zpz_sc02482.1.g00040.1.am.mk, Zpz_sc02851.1.g00100.1.sm.mkhc, Zpz_sc00001.1.g01400.1.am.mk, Zpz_sc01718.1.g00040.1.sm.mkhc, Zpz_sc00932.1.g00080.1.sm.mkhc, Zpz_sc03152.1.g00080.1.sm.mk, Zpz_sc03897.1.g00020.1.am.mk, Zpz_sc00258.1.g00090.1.sm.mkhc, Zpz_sc02769.1.g00030.1.sm.mkhc, Zpz_sc00238.1.g00370.1.sm.mkhc, Zpz_sc01078.1.g00050.1.am.mk, Zpz_sc00791.1.g00120.1.sm.mk, Zpz_sc02764.1.g00050.1.sm.mkhc, Zpz_sc02036.1.g00120.1.sm.mk, Zpz_sc02421.1.g00110.1.am.mk, Zpz_sc00144.1.g00160.1.sm.mkhc, Zpz_sc04913.1.g00040.1.sm.mkhc, Zpz_sc03730.1.g00040.1.sm.mkhc, Zpz_sc04037.1.g00050.1.sm.mkhc, Zpz_sc02059.1.g00080.1.am.mk, Zpz_sc01129.1.g00150.1.am.mk, Zpz_sc02487.1.g00010.1.am.mk, Zpz_sc01418.1.g00010.1.am.mk, Zpz_sc01381.1.g00220.1.sm.mk, Zpz_sc00406.1.g00250.1.sm.mk,
Zpz_sc02009.1.g00110.1.sm.mkhc, Zpz_sc02812.1.g00070.1.sm.mkhc, Zpz_sc03491.1.g00050.1.am.mkhc, Zpz_sc02446.1.g00130.1.es.mkhc, Zpz_sc00954.1.g00210.1.sm.mk, Zpz_sc02963.1.g00030.1.sm.mk, Zpz_sc02359.1.g00030.1.sm.mk, Zpz_sc01325.1.g00130.1.sm.mk, Zpz_sc00189.1.g00220.1.sm.mkhc, Zpz_sc00778.1.g00110.1.sm.mk, Zpz_sc01799.1.g00070.1.sm.mk, Zpz_sc00007.1.g01680.1.sm.mkhc, Zpz_sc01948.1.g00010.1.sm.mk, Zpz_sc01336.1.g00020.1.am.mk, Zpz_sc03424.1.g00010.1.sm.mkhc, Zpz_sc04110.1.g00020.1.am.mk, Zpz_sc00484.1.g00110.1.sm.mk, Zpz_sc01453.1.g00030.1.sm.mkhc, Zpz_sc00798.1.g00240.1.sm.mk, Zpz_sc00181.1.g00320.1.sm.mk, Zpz_sc01771.1.g00050.1.sm.mkhc, Zpz_sc02770.1.g00100.1.am.mk, Zpz_sc00995.1.g00070.1.sm.mkhc, Zpz_sc01711.1.g00060.1.sm.mkhc, Zpz_sc04175.1.g00020.1.sm.mkhc,
Zpz_sc00377.1.g00210.1.sm.mkhc, Zpz_sc00592.1.g00230.1.sm.mk, Zpz_sc01119.1.g00010.1.sm.mk, Zpz_sc03628.1.g00020.1.sm.mkhc, Zpz_sc00024.1.g00190.1.sm.mkhc, Zpz_sc00113.1.g00320.1.am.mk, Zpz_sc04088.1.g00060.1.sm.mk, Zpz_sc00121.1.g00270.1.am.mk, Zpz_sc02399.1.g00020.1.am.mk, Zpz_sc03882.1.g00030.1.sm.mkhc, Zpz_sc00134.1.g00520.1.sm.mkhc, Zpz_sc00403.1.g00100.1.sm.mk, Zpz_sc00365.1.g00050.1.sm.mkhc, Zpz_sc01645.1.g00060.1.am.mk, Zpz_sc00096.1.g00390.1.am.mk, Zpz_sc00004.1.g00700.1.sm.mkhc, Zpz_sc02518.1.g00060.1.sm.mk, Zpz_sc01373.1.g00030.1.sm.mk, Zpz_sc00155.1.g00500.1.am.mk, Zpz_sc01882.1.g00100.1.sm.mkhc, Zpz_sc02243.1.g00110.1.sm.mkhc, Zpz_sc00414.1.g00150.1.sm.mk, Zpz_sc01601.1.g00020.1.am.mk, Zpz_sc01087.1.g00070.1.es.mkhc, Zpz_sc01309.1.g00050.1.sm.mkhc,
Zpz_sc01108.1.g00060.1.am.mk, Zpz_sc01346.1.g00080.1.sm.mkhc, Zpz_sc03960.1.g00060.1.sm.mkhc, Zpz_sc00358.1.g00100.1.sm.mkhc, Zpz_sc02709.1.g00030.1.sm.mkhc, Zpz_sc02017.1.g00020.1.sm.mkhc, Zpz_sc02499.1.g00050.1.am.mk, Zpz_sc00412.1.g00410.1.sm.mkhc, Zpz_sc00090.1.g00660.1.am.mk, Zpz_sc00146.1.g00450.1.am.mk, Zpz_sc00168.1.g00040.1.am.mk, Zpz_sc02778.1.g00020.1.am.mk, Zpz_sc00197.1.g00370.1.sm.mk, Zpz_sc04221.1.g00020.1.sm.mkhc, Zpz_sc00470.1.g00220.1.am.mk, Zpz_sc00448.1.g00140.1.am.mk, Zpz_sc00645.1.g00290.1.sm.mk, Zpz_sc00013.1.g00400.1.am.mkhc, Zpz_sc00923.1.g00210.1.sm.mkhc, Zpz_sc03961.1.g00040.1.am.mk, Zpz_sc00435.1.g00400.1.sm.mkhc, Zpz_sc02088.1.g00110.1.am.mk, Zpz_sc05022.1.g00030.1.am.mk, Zpz_sc01685.1.g00080.1.sm.mkhc, Zpz_sc00002.1.g01170.1.am.mk,
Zpz_sc00020.1.g00890.1.es.mkhc, Zpz_sc00032.1.g00480.1.sm.mkhc, Zpz_sc02171.1.g00070.1.sm.mk, Zpz_sc01482.1.g00080.1.sm.mkhc, Zpz_sc01983.1.g00050.1.sm.mk, Zpz_sc00418.1.g00180.1.sm.mk, Zpz_sc00879.1.g00010.1.am.mk, Zpz_sc00197.1.g00200.1.sm.mk, Zpz_sc00778.1.g00100.1.am.mk, Zpz_sc00691.1.g00180.1.am.mkhc, Zpz_sc00764.1.g00120.1.am.mk, Zpz_sc00980.1.g00170.1.sm.mkhc, Zpz_sc00104.1.g00200.1.sm.mkhc, Zpz_sc04553.1.g00020.1.am.mk, Zpz_sc02219.1.g00040.1.sm.mkhc, Zpz_sc00058.1.g00200.1.sm.mk, Zpz_sc02782.1.g00060.1.am.mk, Zpz_sc02117.1.g00170.1.am.mk, Zpz_sc00373.1.g00190.1.sm.mkhc, Zpz_sc01128.1.g00200.1.am.mk, Zpz_sc00713.1.g00010.1.sm.mk, Zpz_sc01596.1.g00050.1.am.mk, Zpz_sc01084.1.g00160.1.am.mk, Zpz_sc00145.1.g00560.1.sm.mkhc, Zpz_sc02681.1.g00070.1.sm.mkhc,
Zpz_sc01643.1.g00010.1.am.mk, Zpz_sc00089.1.g00080.1.sm.mkhc, Zpz_sc01894.1.g00170.1.sm.mkhc, Zpz_sc01536.1.g00010.1.sm.mk, Zpz_sc00358.1.g00320.1.sm.mk, Zpz_sc01104.1.g00110.1.sm.mk, Zpz_sc00045.1.g00350.1.sm.mkhc, Zpz_sc00046.1.g00310.1.am.mk, Zpz_sc00546.1.g00310.1.sm.mk, Zpz_sc01299.1.g00130.1.sm.mk, Zpz_sc01370.1.g00110.1.am.mkhc, Zpz_sc03371.1.g00060.1.sm.mk, Zpz_sc04633.1.g00010.1.am.mk, Zpz_sc00281.1.g00350.1.sm.mkhc, Zpz_sc01551.1.g00130.1.sm.mkhc, Zpz_sc02826.1.g00020.1.sm.mkhc, Zpz_sc04358.1.g00030.1.am.mk, Zpz_sc00622.1.g00140.1.sm.mk, Zpz_sc02056.1.g00020.1.sm.mkhc, Zpz_sc00264.1.g00340.1.sm.mkhc, Zpz_sc04911.1.g00010.1.am.mk, Zpz_sc00110.1.g00150.1.am.mk, Zpz_sc01655.1.g00100.1.am.mk, Zpz_sc02344.1.g00080.1.sm.mkhc, Zpz_sc00551.1.g00080.1.sm.mkhc,
Zpz_sc00596.1.g00150.1.sm.mkhc, Zpz_sc00084.1.g00610.1.es.mkhc, Zpz_sc00509.1.g00160.1.sm.mkhc, Zpz_sc01901.1.g00110.1.sm.mkhc, Zpz_sc00635.1.g00280.1.sm.mk, Zpz_sc00150.1.g00240.1.sm.mk, Zpz_sc00378.1.g00060.1.sm.mkhc, Zpz_sc00527.1.g00410.1.am.mk, Zpz_sc01976.1.g00020.1.am.mkhc, Zpz_sc00986.1.g00060.1.am.mk, Zpz_sc01907.1.g00040.1.am.mk, Zpz_sc00727.1.g00080.1.sm.mkhc, Zpz_sc00181.1.g00440.1.am.mk, Zpz_sc00518.1.g00120.1.am.mk, Zpz_sc04749.1.g00030.1.sm.mkhc, Zpz_sc00169.1.g00110.1.sm.mkhc, Zpz_sc01437.1.g00120.1.sm.mk, Zpz_sc03998.1.g00010.1.am.mk, Zpz_sc00907.1.g00110.1.sm.mkhc, Zpz_sc00209.1.g00060.1.sm.mkhc, Zpz_sc02837.1.g00090.1.sm.mk, Zpz_sc03634.1.g00060.1.sm.mk, Zpz_sc00341.1.g00380.1.am.mkhc, Zpz_sc01905.1.g00020.1.sm.mkhc, Zpz_sc00915.1.g00210.1.sm.mk,
Zpz_sc04909.1.g00010.1.am.mk, Zpz_sc01529.1.g00010.1.sm.mk, Zpz_sc02381.1.g00030.1.sm.mkhc, Zpz_sc02133.1.g00090.1.sm.mkhc, Zpz_sc00253.1.g00300.1.am.mk, Zpz_sc01698.1.g00090.1.sm.mk, Zpz_sc03118.1.g00010.1.am.mk, Zpz_sc04684.1.g00010.1.am.mk, Zpz_sc00322.1.g00570.1.sm.mkhc, Zpz_sc00007.1.g00450.1.sm.mkhc, Zpz_sc01567.1.g00060.1.sm.mk, Zpz_sc02466.1.g00050.1.sm.mkhc, Zpz_sc00232.1.g00540.1.sm.mkhc, Zpz_sc01733.1.g00040.1.sm.mk, Zpz_sc00084.1.g00230.1.sm.mkhc, Zpz_sc05023.1.g00030.1.sm.mkhc, Zpz_sc01548.1.g00140.1.am.mk, Zpz_sc00096.1.g00380.1.am.mk, Zpz_sc00029.1.g00600.1.sm.mkhc, Zpz_sc01230.1.g00220.1.am.mkhc, Zpz_sc02837.1.g00070.1.sm.mkhc, Zpz_sc01338.1.g00110.1.am.mk, Zpz_sc00992.1.g00140.1.am.mk, Zpz_sc00416.1.g00210.1.sm.mk, Zpz_sc01161.1.g00150.1.am.mk,
Zpz_sc01684.1.g00070.1.sm.mkhc, Zpz_sc01608.1.g00060.1.sm.mk, Zpz_sc00124.1.g00170.1.sm.mk, Zpz_sc02475.1.g00040.1.am.mk, Zpz_sc00514.1.g00100.1.sm.mk, Zpz_sc00161.1.g00060.1.am.mk, Zpz_sc01676.1.g00120.1.sm.mkhc, Zpz_sc00419.1.g00050.1.sm.mkhc, Zpz_sc00697.1.g00410.1.sm.mkhc, Zpz_sc02278.1.g00030.1.am.mkhc, Zpz_sc00697.1.g00110.1.am.mk, Zpz_sc00110.1.g00390.1.am.mk, Zpz_sc00155.1.g00140.1.sm.mk, Zpz_sc00615.1.g00130.1.am.mk, Zpz_sc01722.1.g00040.1.sm.mkhc, Zpz_sc02141.1.g00080.1.sm.mkhc, Zpz_sc03920.1.g00050.1.es.mkhc, Zpz_sc00346.1.g00400.1.sm.mk, Zpz_sc02679.1.g00090.1.am.mk, Zpz_sc02757.1.g00030.1.sm.mk, Zpz_sc00111.1.g00440.1.sm.mkhc, Zpz_sc01400.1.g00050.1.sm.mk, Zpz_sc02144.1.g00150.1.am.mk, Zpz_sc01379.1.g00140.1.sm.mkhc, Zpz_sc00183.1.g00180.1.sm.mkhc,
Zpz_sc00017.1.g00130.1.sm.mkhc, Zpz_sc01829.1.g00070.1.sm.mkhc, Zpz_sc00234.1.g00340.1.am.mk, Zpz_sc00009.1.g00040.1.am.mk, Zpz_sc00565.1.g00350.1.am.mk, Zpz_sc03710.1.g00020.1.sm.mkhc, Zpz_sc00017.1.g01500.1.sm.mkhc, Zpz_sc00515.1.g00120.1.sm.mkhc, Zpz_sc01354.1.g00060.1.sm.mkhc, Zpz_sc00606.1.g00020.1.sm.mkhc, Zpz_sc00263.1.g00110.1.sm.mk, Zpz_sc03651.1.g00010.1.am.mk, Zpz_sc04528.1.g00040.1.sm.mkhc, Zpz_sc02732.1.g00100.1.am.mk, Zpz_sc02996.1.g00080.1.am.mk, Zpz_sc02359.1.g00100.1.sm.mkhc, Zpz_sc00617.1.g00030.1.am.mk, Zpz_sc01970.1.g00110.1.am.mk, Zpz_sc01051.1.g00140.1.sm.mkhc, Zpz_sc00111.1.g00110.1.sm.mkhc, Zpz_sc00037.1.g00190.1.sm.mkhc, Zpz_sc02013.1.g00140.1.es.mkhc, Zpz_sc00469.1.g00020.1.am.mk, Zpz_sc01305.1.g00210.1.sm.mkhc, Zpz_sc00699.1.g00390.1.am.mkhc,
Zpz_sc01439.1.g00040.1.sm.mkhc, Zpz_sc01556.1.g00180.1.am.mk, Zpz_sc00050.1.g00640.1.am.mk, Zpz_sc00471.1.g00170.1.am.mk, Zpz_sc00547.1.g00020.1.am.mk, Zpz_sc01999.1.g00070.1.sm.mkhc, Zpz_sc02179.1.g00020.1.sm.mkhc, Zpz_sc00257.1.g00030.1.sm.mk, Zpz_sc03585.1.g00080.1.es.mkhc, Zpz_sc03797.1.g00010.1.sm.mkhc, Zpz_sc00298.1.g00450.1.sm.mk, Zpz_sc03672.1.g00010.1.sm.mk, Zpz_sc02395.1.g00100.1.sm.mkhc, Zpz_sc00124.1.g00390.1.sm.mk, Zpz_sc00529.1.g00260.1.am.mk, Zpz_sc02020.1.g00010.1.sm.mkhc, Zpz_sc00506.1.g00170.1.am.mk, Zpz_sc03613.1.g00050.1.am.mk, Zpz_sc00522.1.g00210.1.sm.mkhc, Zpz_sc01075.1.g00090.1.sm.mkhc, Zpz_sc01919.1.g00180.1.sm.mk, Zpz_sc01963.1.g00150.1.sm.mkhc, Zpz_sc02118.1.g00130.1.sm.mkhc, Zpz_sc00017.1.g01120.1.am.mkhc, Zpz_sc00137.1.g00310.1.sm.mk,
Zpz_sc00390.1.g00220.1.am.mk, Zpz_sc00014.1.g00180.1.sm.mk, Zpz_sc02768.1.g00050.1.sm.mk, Zpz_sc00867.1.g00050.1.sm.mk, Zpz_sc02493.1.g00120.1.sm.mkhc, Zpz_sc03291.1.g00020.1.am.mk, Zpz_sc00142.1.g00650.1.sm.mk, Zpz_sc00013.1.g01090.1.sm.mk, Zpz_sc01175.1.g00120.1.sm.mk, Zpz_sc00785.1.g00220.1.am.mk, Zpz_sc01515.1.g00100.1.sm.mkhc, Zpz_sc02324.1.g00070.1.am.mk, Zpz_sc01147.1.g00110.1.am.mk, Zpz_sc01314.1.g00080.1.sm.mk, Zpz_sc01503.1.g00070.1.sm.mk, Zpz_sc02185.1.g00080.1.sm.mkhc, Zpz_sc02430.1.g00050.1.sm.mk, Zpz_sc01591.1.g00040.1.sm.mkhc, Zpz_sc01822.1.g00010.1.am.mk, Zpz_sc00964.1.g00250.1.sm.mk, Zpz_sc01159.1.g00100.1.am.mk, Zpz_sc00628.1.g00140.1.sm.mk, Zpz_sc00007.1.g01120.1.am.mk, Zpz_sc02839.1.g00080.1.sm.mkhc, Zpz_sc00657.1.g00170.1.am.mk,
Zpz_sc00896.1.g00160.1.sm.mkhc, Zpz_sc03787.1.g00010.1.sm.mkhc, Zpz_sc04566.1.g00030.1.sm.mkhc, Zpz_sc03521.1.g00020.1.sm.mkhc, Zpz_sc00661.1.g00190.1.sm.mkhc, Zpz_sc02783.1.g00020.1.am.mk, Zpz_sc02590.1.g00030.1.sm.mkhc, Zpz_sc00276.1.g00050.1.am.mk, Zpz_sc00444.1.g00260.1.sm.mkhc, Zpz_sc00588.1.g00180.1.am.mk, Zpz_sc02252.1.g00130.1.sm.mkhc, Zpz_sc00644.1.g00200.1.am.mkhc, Zpz_sc00244.1.g00400.1.sm.mk, Zpz_sc02414.1.g00140.1.am.mk, Zpz_sc01202.1.g00130.1.sm.mkhc, Zpz_sc00376.1.g00130.1.am.mkhc, Zpz_sc00558.1.g00060.1.sm.mkhc, Zpz_sc03260.1.g00020.1.am.mk, Zpz_sc02268.1.g00040.1.am.mk, Zpz_sc01140.1.g00060.1.sm.mk, Zpz_sc00917.1.g00080.1.am.mk, Zpz_sc02033.1.g00040.1.am.mkhc, Zpz_sc01230.1.g00070.1.sm.mk, Zpz_sc00530.1.g00330.1.sm.mkhc, Zpz_sc00422.1.g00380.1.sm.mk,
Zpz_sc01310.1.g00130.1.am.mk, Zpz_sc01476.1.g00050.1.sm.mkhc, Zpz_sc00414.1.g00090.1.sm.mkhc, Zpz_sc00604.1.g00010.1.sm.mk, Zpz_sc00764.1.g00110.1.sm.mk, Zpz_sc02075.1.g00170.1.sm.mkhc, Zpz_sc00234.1.g00320.1.sm.mkhc, Zpz_sc00111.1.g00230.1.am.mk, Zpz_sc03399.1.g00020.1.sm.mk, Zpz_sc00064.1.g00390.1.am.mkhc, Zpz_sc03371.1.g00050.1.sm.mkhc, Zpz_sc00866.1.g00050.1.sm.mkhc, Zpz_sc00370.1.g00010.1.sm.mkhc, Zpz_sc00016.1.g01280.1.am.mkhc, Zpz_sc00223.1.g00320.1.am.mk, Zpz_sc00998.1.g00090.1.sm.mkhc, Zpz_sc00007.1.g01110.1.am.mk, Zpz_sc04139.1.g00020.1.am.mk, Zpz_sc00318.1.g00260.1.am.mk, Zpz_sc00046.1.g01040.1.sm.mkhc, Zpz_sc00139.1.g00260.1.sm.mk, Zpz_sc00340.1.g00010.1.sm.mkhc, Zpz_sc05027.1.g00060.1.am.mk, Zpz_sc00150.1.g00390.1.am.mk, Zpz_sc00003.1.g00190.1.am.mk,
Zpz_sc00159.1.g00070.1.am.mk, Zpz_sc00382.1.g00420.1.sm.mkhc, Zpz_sc03161.1.g00070.1.sm.mk, Zpz_sc01154.1.g00020.1.sm.mkhc, Zpz_sc03016.1.g00040.1.am.mk, Zpz_sc00137.1.g00050.1.sm.mk, Zpz_sc01936.1.g00050.1.am.mkhc, Zpz_sc00746.1.g00030.1.am.mk, Zpz_sc04352.1.g00010.1.sm.mkhc, Zpz_sc01970.1.g00100.1.am.mk, Zpz_sc02101.1.g00060.1.am.mk, Zpz_sc00223.1.g00050.1.sm.mk, Zpz_sc00499.1.g00250.1.am.mkhc, Zpz_sc00097.1.g00790.1.am.mk, Zpz_sc00803.1.g00180.1.sm.mkhc, Zpz_sc00452.1.g00300.1.sm.mkhc, Zpz_sc01352.1.g00170.1.am.mk, Zpz_sc00105.1.g00080.1.sm.mkhc, Zpz_sc02368.1.g00100.1.am.mk, Zpz_sc02098.1.g00050.1.am.mkhc, Zpz_sc00689.1.g00040.1.sm.mkhc, Zpz_sc01694.1.g00050.1.sm.mkhc, Zpz_sc00411.1.g00070.1.am.mkhc, Zpz_sc00878.1.g00030.1.sm.mkhc, Zpz_sc01546.1.g00080.1.sm.mkhc
